Organism: Smittium angustum. Proteins placed by automatic annotation (unreviewed entries).

Member: glycine hydroxymethyltransferase (EC 2.1.2.1). Genes: BB558_002821 (A0A2U1J7Y8), BB558_000626 (A0A2U1JE03)
  (6R)-5,10-methylene-5,6,7,8-tetrahydrofolate + glycine + H2O = (6S)-5,6,7,8-tetrahydrofolate + L-serine [RHEA:15481]
Other members. Genes: BB558_006756 (A0A2U1IWX1), BB558_003741 (A0A2U1J553), BB558_000117 (A0A2U1JF29)

Pathway: tetrahydrofolate interconversion (one-carbon metabolism) in Smittium angustum.
